One subsystem of EMBL GEMs Psychromonas ossibalaenae ATCC BAA 1528 JAMM 0738, a genome-scale metabolic model of Psychromonas ossibalaenae ATCC BAA 1528 JAMM 0738: 12 reactions and 24 genes.
The model file names no subsystems; reactions are grouped by the subsystem or pathway that their identifiers have in BiGG, VMH, KEGG or MetaCyc, so a group may be only a fragment of its pathway.

reaction | equation | compartment | EC | gene rule | PMID
Alanyl aminopeptidase (cys-gly) | Cys-Gly + H2O -> L-Cysteine + Glycine | cytosol | 3.4.13.18 | WP_019613387.1 or WP_019613792.1 or WP_019614584.1 or WP_019615959.1 or WP_019615966.1 | -
Cysteine Desulfhydrase | L-Cysteine + H2O -> Hydrogen sulfide + Ammonium + Pyruvate | cytosol | 4.4.1.8 | WP_019617148.1 | -
Cysteine synthase | O-Acetyl-L-serine + Hydrogen sulfide -> Acetate + L-Cysteine + H+ | cytosol | 2.5.1.65 | WP_019614294.1 or WP_019615239.1 or WP_026339126.1 | -
Cysteine desulfurase | L-Cysteine -> L-Alanine + Sulfur | cytosol | - | WP_019615959.1 | -
Sulfate adenyltransferase | ATP + GTP + H2O + Sulfate -> Adenosine 5'-phosphosulfate + GDP + Phosphate + Diphosphate | cytosol | 2.7.7.4 | WP_019613630.1 or (WP_019616567.1 and WP_019616568.1) | -
Adenylyl-sulfate kinase | Adenosine 5'-phosphosulfate + ATP -> ADP + H+ + 3'-Phosphoadenylyl sulfate | cytosol | 2.7.1.25 | WP_019616570.1 | -
Phosphoadenylyl-sulfate reductase (thioredoxin) | 3'-Phosphoadenylyl sulfate + Reduced thioredoxin -> 2 H+ + Adenosine 3',5'-bisphosphate + Sulfite + Oxidized thioredoxin | cytosol | 1.8.4.8 | WP_019613634.1 or WP_019617084.1 or WP_083938432.1 or (WP_019613634.1 and WP_019617084.1) or (WP_019613634.1 and WP_083938432.1) | -
3',5'-bisphosphate nucleotidase | H2O + Adenosine 3',5'-bisphosphate -> AMP + Phosphate | cytosol | 3.1.3.7 | WP_019616571.1 | -
Sulfite reductase  NADPH2 | 5 H+ + 3 NADPH + Sulfite -> 3 H2O + Hydrogen sulfide + 3 NADP+ | cytosol | 1.8.1.2 | WP_019616203.1 or (WP_019613635.1 and WP_019613636.1) | -
Phosphoadenylyl-sulfate reductase (glutaredoxin) | Glutaredoxin (reduced) + 3'-Phosphoadenylyl sulfate -> Glutaredoxin (oxidized) + 2 H+ + Adenosine 3',5'-bisphosphate + Sulfite | cytosol | 1.8.4.8 | WP_019613634.1 or WP_019615227.1 or WP_019615460.1 or (WP_019613634.1 and WP_019615227.1) or (WP_019613634.1 and WP_019615460.1) | -
Serine O-acetyltransferase | Acetyl-CoA + L-Serine <-> O-Acetyl-L-serine + CoA | cytosol | 2.3.1.30 | WP_019615862.1 | -
O-acetyl-L-serine sulfhydrylase | O-Acetyl-L-serine + Thiosulfate -> Acetate + S-Sulfo-L-cysteine | cytosol | 2.5.1.47 | WP_019613261.1 | -

Genes: WP_019616570.1, WP_019613387.1, WP_019613792.1, WP_019614584.1, WP_019615959.1, WP_019615966.1, WP_019616571.1, WP_019617148.1, WP_019614294.1, WP_019615239.1, WP_026339126.1, WP_019613634.1, WP_019617084.1, WP_083938432.1, WP_019615227.1, WP_019615460.1, WP_019613630.1, WP_019616567.1, WP_019616568.1, WP_019615862.1, WP_019613261.1, WP_019616203.1, WP_019613635.1, WP_019613636.1

Subsystem: Cysteine Metabolism